Protein homeostasis > ubiquitin-proteasome system > ubiquitin-fold protein conjugation > ubiquitin conjugation (ubiquitylation) > ubiquitin-ligase E3 activities > RING-domain E3 ligase activities > RING-H2-class ligase activities > ubiquitin protein ligase (BRH)
Avicennia marina, MapMan bin assignment (PLAZA 5.0)

Identifier: 19.2.2.1.4.3.3.8
Parent bin: Protein homeostasis > ubiquitin-proteasome system > ubiquitin-fold protein conjugation > ubiquitin conjugation (ubiquitylation) > ubiquitin-ligase E3 activities > RING-domain E3 ligase activities > RING-H2-class ligase activities

Genes assigned to this bin (3):
- MSTRG.25625
- MSTRG.11967
- MSTRG.13852
